Agmatine biosynthesis in Aquitalea aquatica

Class: Amine and polyamine biosynthesis. Proteins placed by automatic annotation (unreviewed entries).

Sub-pathway: agmatine from L-arginine
Step 1 of 1: arginine decarboxylase (EC 4.1.1.19). Genes: speA (H2Z84_10040, A0A838YDL4)
  L-arginine + H(+) = agmatine + CO2 [RHEA:17641]
